One subsystem of KBase model GCF_000317795.1, a genome-scale metabolic model of Caldisphaera lagunensis DSM 15908: 26 reactions and 18 genes.
The model file names no subsystems; reactions are grouped by the subsystem or pathway that their identifiers have in BiGG, VMH, KEGG or MetaCyc, so a group may be only a fragment of its pathway.

1. ATP:CMP phosphotransferase, EC 2.7.4.14, 2.7.4.25
   ATP + CMP + H+ ⇌ ADP + CDP  (cytosol)
   Genes: cmk [CALAG_RS05360]

2. ATP:CDP phosphotransferase, EC 2.7.4.6
   ATP + CDP ⇌ ADP + CTP  (cytosol)
   Genes: ndk [CALAG_RS02210]

3. UTP:ammonia ligase(ADP-forming), EC 6.3.4.2
   ATP + NH3 + UTP ⇌ ADP + Phosphate + CTP + 2 H+  (cytosol)
   Genes: CALAG_RS06840

4. CTP aminohydrolase, EC 3.5.4.13
   H2O + CTP + H+ → NH3 + UTP  (cytosol)
   Genes: dcd [CALAG_RS06845]

5. UTP:L-glutamine amido-ligase (ADP-forming), EC 6.3.4.2
   H2O + ATP + L-Glutamine + UTP → ADP + Phosphate + L-Glutamate + CTP + 2 H+  (cytosol)
   Genes: CALAG_RS06840

6. 2'-Deoxyuridine 5'-triphosphate:oxydized-thioredoxin 2'-oxidoreductase, EC 1.17.4.2
   CTP + trdrd → H2O + dCTP + trdox  (cytosol)

7. ATP:dCDP phosphotransferase, EC 2.7.4.6
   ATP + dCDP ⇌ ADP + dCTP  (cytosol)
   Genes: ndk [CALAG_RS02210]

8. dCTP aminohydrolase, EC 3.5.4.13
   H2O + H+ + dCTP → NH3 + dUTP  (cytosol)
   Genes: dcd [CALAG_RS06845]

9. ATP:dUDP phosphotransferase, EC 2.7.4.6
   ATP + dUDP ⇌ ADP + dUTP  (cytosol)
   Genes: ndk [CALAG_RS02210]

10. dUTP nucleotidohydrolase, EC 3.6.1.19, 3.6.1.23
   H2O + dUTP → PPi + 2 H+ + dUMP  (cytosol)
   Genes: CALAG_RS00095

11. 2'-Deoxyuridine 5'-monophosphate phosphohydrolase, EC 3.1.3.5
   H2O + dUMP → Phosphate + Deoxyuridine  (cytosol)
   Genes: surE [CALAG_RS05605]

12. deoxyuridine:orthophosphate 2-deoxy-D-ribosyltransferase, EC 2.4.2.1, 2.4.2.23, 2.4.2.3
   Phosphate + Deoxyuridine ⇌ Uracil + deoxyribose-1-phosphate  (cytosol)
   Genes: CALAG_RS03995

13. UMP:diphosphate phospho-alpha-D-ribosyltransferase, EC 2.4.2.9
   Uracil + PRPP → PPi + H+ + UMP  (cytosol)
   Genes: upp [CALAG_RS03540]

14. Uridine:phosphate alpha-D-ribosyltransferase, EC 2.4.2.2, 2.4.2.3
   Phosphate + Uridine ⇌ Uracil + Ribose 1-phosphate  (cytosol)
   Genes: udp [CALAG_RS06425]

15. 5,10-methylenetetrahydrofolate,NADPH:dUMP C-methyltransferase, EC 2.1.1.148
   5-10-Methylenetetrahydrofolate + dUMP + FADH2 → FAD + H+ + Tetrahydrofolate + dTMP  (cytosol)

16. ATP:dTMP phosphotransferase, EC 2.7.4.12, 2.7.4.13, 2.7.4.9
   ATP + H+ + dTMP ⇌ ADP + dTDP  (cytosol)
   Genes: tmk [CALAG_RS03630]

17. ATP:dTDP phosphotransferase, EC 2.7.4.6
   ATP + dTDP ⇌ ADP + TTP  (cytosol)
   Genes: ndk [CALAG_RS02210]

18. NADPH:oxidized-thioredoxin oxidoreductase, EC 1.6.4.5, 1.8.1.9
   NADPH + H+ + trdox ⇌ NADP + trdrd  (cytosol)
   Genes: trxB [CALAG_RS06390]

19. ATP:UDP phosphotransferase, EC 2.7.4.6
   ATP + UDP ⇌ ADP + UTP  (cytosol)
   Genes: ndk [CALAG_RS02210]

20. ATP:dCMP phosphotransferase, EC 2.7.4.14, 2.7.4.25
   ATP + H+ + dCMP ⇌ ADP + dCDP  (cytosol)
   Genes: cmk [CALAG_RS05360]

21. Orotidine-5'-phosphate:diphosphate phospho-alpha-D-ribosyl-transferase, EC 2.4.2.10
   PRPP + Orotate → PPi + H+ + Orotidylic acid  (cytosol)
   Genes: pyrE [CALAG_RS04990]

22. orotidine-5'-phosphate carboxy-lyase (UMP-forming), EC 4.1.1.23
   H+ + Orotidylic acid → CO2 + UMP  (cytosol)
   Genes: pyrF [CALAG_RS04985]

23. (S)-Dihydroorotate amidohydrolase, EC 3.5.2.3
   H2O + S-Dihydroorotate ⇌ H+ + N-Carbamoyl-L-aspartate  (cytosol)
   Genes: pyrC [CALAG_RS05005]

24. ITP:cytidine 5'-phosphotransferase, EC 2.7.1.48
   ITP + Cytidine ⇌ CMP + H+ + IDP  (cytosol)
   Genes: cmk [CALAG_RS05360]

25. hydrogen-carbonate:L-glutamine amido-ligase (ADP-forming, carbamate-phosphorylating), EC 6.3.5.5
   H2O + 2 ATP + L-Glutamine + H2CO3 → 2 ADP + Phosphate + L-Glutamate + 2 H+ + Carbamoylphosphate  (cytosol)
   Genes: carA [CALAG_RS07390] and carB [CALAG_RS07395]

26. Carbamoyl-phosphate:L-aspartate carbamoyltransferase, EC 2.1.3.2
   L-Aspartate + Carbamoylphosphate → Phosphate + H+ + N-Carbamoyl-L-aspartate  (cytosol)
   Genes: pyrB [CALAG_RS04995] or pyrI [CALAG_RS05000]

Subsystem: Pyrimidine metabolism